Aminobenzoate degradation - Paraglaciecola psychrophila
KEGG pathway gps00627
Organism: Paraglaciecola psychrophila (Prokaryotes > Bacteria > other Gammaproteobacteria > Paraglaciecola)
The steps and any description are KEGG's general ones. This genome's genes are matched to them by orthology.
Class: Metabolism > Xenobiotics biodegradation and metabolism

## Reactions
Thiobenzamide => Thiobenzamide S-oxide. Thiobenzamide + Oxygen + NADPH + H+ <=> Thiobenzamide S-oxide + NADP+ + H2O (R07836, EC 1.14.13.-). Catalysed by monooxygenase: C427_3165.
Thiobenzamide S-oxide => Thiobenzamide S,S-dioxide. Thiobenzamide S-oxide + NADPH + H+ + Oxygen <=> Thiobenzamide S,S-dioxide + NADP+ + H2O (R07837, EC 1.14.13.-). Catalysed by monooxygenase: C427_3165.
Benzamide => Benzoate. Benzamide + H2O <=> Benzoate + Ammonia (R05590, EC 3.5.1.4). Catalysed by amidase: C427_0751.
